Organism: Aliishimia ponticola. Proteins placed by automatic annotation (unreviewed entries).

Sub-pathway: L-serine from 3-phospho-D-glycerate
Step 1 of 3: phosphoglycerate dehydrogenase (EC 1.1.1.95). Genes: E4Z66_16180 (A0A4V6S207)
  (2R)-3-phosphoglycerate + NAD(+) = 3-phosphooxypyruvate + NADH + H(+) [RHEA:12641]
Step 2 of 3: phosphoserine transaminase (EC 2.6.1.52). Genes: E4Z66_16175 (A0A4S4N833)
  O-phospho-L-serine + 2-oxoglutarate = 3-phosphooxypyruvate + L-glutamate [RHEA:14329]
Step 3 of 3: phosphoserine phosphatase (EC 3.1.3.3). Genes: serB (E4Z66_16170, A0A4S4NBI6)
  O-phospho-L-serine + H2O = L-serine + phosphate [RHEA:21208]
  O-phospho-D-serine + H2O = D-serine + phosphate [RHEA:24873]

Pathway: L-serine biosynthesis (amino-acid biosynthesis) in Aliishimia ponticola.
